Oribacterium_sp._NK2B42_[OrispNK2B42_FD]-draft (thh32/MiMiC2): uracil degradation I (reductive)
Organism: Oribacterium sp. NK2B42
3 reactions and 3 genes.

reaction | equation | compartment | EC | gene rule | PMID
rxn00720_c0: 5,6-Dihydrouracil:NADP+ oxidoreductase | NADP + Hydrouracil ⇌ H+ + NADPH + Uracil | cytosol | 1.3.1.2 | scaffold00001_199070_200287 or scaffold00016_7781_8974 or scaffold00024_20052_18676 | -
rxn01028_c0: 5,6-Dihydrothymine:NADP+ oxidoreductase | NADP + Dihydrothymine ⇌ H+ + NADPH + Thymine | cytosol | 1.3.1.2 | scaffold00001_199070_200287 or scaffold00016_7781_8974 or scaffold00024_20052_18676 | -
rxn11754_c0: 5,6-dihydro-5-fluorouracil:NADP+ 5-oxidoreductase | H+ + NADPH + 5-FU ⇌ NADP + 5-Fluorodihydrouracil | cytosol | 1.3.1.2 | scaffold00001_199070_200287 or scaffold00016_7781_8974 or scaffold00024_20052_18676 | -